L-lysine degradation via saccharopine pathway in Photorhabdus laumondii subsp. laumondii TTO1

Class: Amino-acid degradation. Proteins placed by automatic annotation (unreviewed entries).

Sub-pathway: glutaryl-CoA from L-lysine
Step 6 of 6: dihydrolipoyllysine-residue succinyltransferase (EC 2.3.1.61). Genes: sucB (plu1431, Q7N6V6)
  N(6)-[(R)-dihydrolipoyl]-L-lysyl-[protein] + succinyl-CoA = N(6)-[(R)-S(8)-succinyldihydrolipoyl]-L-lysyl-[protein] + CoA [RHEA:15213]
